One subsystem of EMBL GEMs Belnapia moabensis DSM 16746, a genome-scale metabolic model of Belnapia moabensis DSM 16746: 84 reactions and 57 genes.
The model file names no subsystems; reactions are grouped by the subsystem or pathway that their identifiers have in BiGG, VMH, KEGG or MetaCyc, so a group may be only a fragment of its pathway.

- Adenine + H+ + H2O -> Hypoxanthine + Ammonium in the cytosol. Adenine deaminase (EC 3.5.4.2), encoded by WP_043339759.1.
- H2O + Hypoxanthine + NAD+ -> H+ + NADH + Xanthine in the cytosol. Hypoxanthine dehydrogenase (EC 1.17.1.4), encoded by WP_043335280.1 or WP_043336559.1.
- Phosphate + Xanthosine <-> Alpha-D-Ribose 1-phosphate + Xanthine in the cytosol. Purine-nucleoside phosphorylase (Xanthosine) (EC 2.4.2.1), no gene assigned.
- Guanosine + Phosphate <-> Guanine + Alpha-D-Ribose 1-phosphate in the cytosol. Purine-nucleoside phosphorylase (Guanosine) (EC 2.4.2.15), no gene assigned.
- Guanine + H+ + H2O -> Ammonium + Xanthine in the cytosol. Guanine deaminase (EC 3.5.4.3), encoded by WP_043341606.1.
- H2O + NAD+ + Xanthine -> H+ + NADH + Urate in the cytosol. Xanthine dehydrogenase (EC 1.17.1.4), encoded by WP_043335280.1 or WP_043336559.1.
- 5-Phospho-alpha-D-ribose 1-diphosphate + Xanthine -> Diphosphate + Xanthosine 5'-phosphate in the cytosol. Xanthine phosphoribosyltransferase (EC 2.4.2.8), encoded by WP_043344203.1.
- H2O + Xanthosine 5'-phosphate -> Phosphate + Xanthosine in the cytosol. 5'-nucleotidase (XMP) (EC 3.1.3.5), encoded by WP_084112531.1.
- Guanine + 5-Phospho-alpha-D-ribose 1-diphosphate -> GMP + Diphosphate in the cytosol. Guanine phosphoribosyltransferase (EC 2.4.2.8), encoded by WP_043344203.1.
- ATP + GMP <-> ADP + GDP in the cytosol. Guanylate kinase (GMP:ATP) (EC 2.7.4.8), encoded by WP_043337527.1.
- GMP + H2O -> Guanosine + Phosphate in the cytosol. 5'-nucleotidase (GMP) (EC 3.1.3.5), encoded by WP_084112531.1.
- Deoxyguanosine + Phosphate <-> 2-Deoxy-D-ribose 1-phosphate + Guanine in the cytosol. Purine-nucleoside phosphorylase (Deoxyguanosine) (EC 2.4.2.4), no gene assigned.
- Phosphate + Thymidine <-> 2-Deoxy-D-ribose 1-phosphate + Thymine in the cytosol. Thymidine phosphorylase (EC 2.4.2.4), no gene assigned.
- Phosphate + Uridine <-> Alpha-D-Ribose 1-phosphate + Uracil in the cytosol. Pyrimidine-nucleoside phosphorylase (uracil) (EC 2.4.2.3), no gene assigned.
- 5,6-dihydrouracil + NAD+ <-> H+ + NADH + Uracil in the cytosol. Dihydrouracil dehydrogenase (NAD) (EC 1.3.1.1), no gene assigned.
- H+ + NADH + O2 + Uracil -> NAD+ + Ureidoacrylate peracid in the cytosol. Pyrimidine oxygenase, encoded by (WP_043336803.1 and WP_043339014.1) or (WP_043336803.1 and WP_043342223.1).
- H2O + Ureidoacrylate peracid -> Carbamate + H+ + Peroxyaminoacrylate in the cytosol. Peroxyureidoacrylate hydrolase (EC 3.5.1.110), encoded by WP_043344019.1.
- Carbamate + 2 H+ -> CO2 + Ammonium in the cytosol. Carbamate deaminase (EC 4.2.1.104), spontaneous (no gene).
- NADH + Peroxyaminoacrylate -> 3-Aminoacrylate + H2O + NAD+ in the cytosol. Peroxyaminoacrylate reductase, no gene assigned.
- 3-Aminoacrylate + H+ + H2O -> Malonate semialdehyde + Ammonium in the cytosol. 3-aminoacrylate hydrolase (EC 3.5.1.-), encoded by WP_043344666.1 or WP_084113167.1.
- H+ + Malonate semialdehyde + NADPH -> 3-Hydroxypropanoate + NADP+ in the cytosol. Malonic semialdehyde reductase (EC 1.1.1.298), encoded by WP_043336730.1 or WP_043340229.1.
- 5-Phospho-alpha-D-ribose 1-diphosphate + Uracil -> Diphosphate + UMP in the cytosol. Uracil phosphoribosyltransferase (EC 2.4.2.9), encoded by WP_043337794.1.
- H2O + UMP -> Phosphate + Uridine in the cytosol. 5'-nucleotidase (UMP) (EC 3.1.3.5), encoded by WP_043338486.1 or WP_084112531.1.
- ATP + UMP <-> ADP + UDP in the cytosol. UMP kinase (EC 2.7.4.4), encoded by WP_043334839.1 or WP_043337511.1.
- Hypoxanthine + 5-Phospho-alpha-D-ribose 1-diphosphate -> IMP + Diphosphate in the cytosol. Hypoxanthine phosphoribosyltransferase (Hypoxanthine) (EC 2.4.2.8), encoded by WP_043344203.1.
- AMP + ATP <-> 2 ADP in the cytosol. Adenylate kinase (EC 2.7.4.3), encoded by WP_043340417.1.
- AMP + GTP <-> ADP + GDP in the cytosol. Adentylate kinase (GTP) (EC 2.7.4.4), encoded by WP_043340417.1.
- ATP -> CAMP + Diphosphate in the cytosol. Adenylate cyclase (EC 4.6.1.1), encoded by WP_052388745.1.
- CAMP + H2O -> AMP + H+ in the cytosol. 3',5'-cyclic-nucleotide phosphodiesterase (EC 3.1.4.53), encoded by WP_043343531.1 or WP_043344028.1 or WP_052388663.1 or WP_084112253.1.
- ADPribose + H2O -> AMP + 2 H+ + Alpha-D-Ribose 5-phosphate in the cytosol. ADPribose diphosphatase (EC 3.6.1.13), encoded by WP_043335953.1 or WP_043338956.1 or WP_052389347.1 or WP_084112452.1.
- Adenine + 5-Phospho-alpha-D-ribose 1-diphosphate -> AMP + Diphosphate in the cytosol. Adenine phosphoribosyltransferase (EC 2.4.2.8), encoded by WP_043342033.1.
- ATP + H+ + H2O -> ITP + Ammonium in the cytosol. ATP amine hydrolysis (spontaneous) (EC 3.5.4.18), spontaneous (no gene).
- AMP + ITP <-> ADP + IDP in the cytosol. Adentylate kinase (ITP), encoded by WP_043340417.1.
- H2O + ITP -> H+ + IDP + Phosphate in the cytosol. Nucleoside-triphosphatase (ITP) (EC 3.6.1.5), encoded by WP_043344553.1.
- H2O + ITP -> H+ + IMP + Diphosphate in the cytosol. Nucleoside triphosphate pyrophosphorylase (itp) (EC 3.6.1.8), encoded by WP_043338097.1.
- Cytosine + H+ + H2O -> Ammonium + Uracil in the cytosol. Cytosine deaminase (EC 3.5.4.1), encoded by WP_043335411.1 or WP_043336876.1.
- ATP + CMP <-> ADP + CDP in the cytosol. Cytidylate kinase (CMP) (EC 2.7.4.25), encoded by WP_043337511.1.
- ATP + CDP <-> ADP + CTP in the cytosol. Nucleoside-diphosphate kinase (ATP:CDP) (EC 2.7.4.6), encoded by WP_043338530.1.
- CTP + H2O -> CDP + H+ + Phosphate in the cytosol. Nucleoside-triphosphatase (CTP) (EC 3.6.1.5), encoded by WP_043344553.1.
- CDP + Reduced thioredoxin -> DCDP + H2O + Oxidized thioredoxin in the cytosol. Ribonucleoside-diphosphate reductase (CDP) (EC 1.17.4.1), encoded by WP_043339527.1 or (WP_043342270.1 and WP_084112861.1).
- ATP + DCMP <-> ADP + DCDP in the cytosol. Cytidylate kinase (dCMP) (EC 2.7.4.25), encoded by WP_043337511.1.
- ATP + DCDP <-> ADP + DCTP in the cytosol. Nucleoside-diphosphate kinase (ATP:dCDP) (EC 2.7.4.6), encoded by WP_043338530.1.
- DCTP + H+ + H2O -> DUTP + Ammonium in the cytosol. DCTP deaminase (EC 3.5.4.13), encoded by WP_043336839.1.
- DUTP + H2O -> DUMP + H+ + Diphosphate in the cytosol. DUTP diphosphatase (EC 3.6.1.23), encoded by WP_043342849.1.
- DUMP + H2O -> Deoxyuridine + Phosphate in the cytosol. 5'-nucleotidase (dUMP) (EC 3.1.3.89), encoded by WP_043338486.1 or WP_084112531.1.
- ATP + Deoxyuridine -> ADP + DUMP + H+ in the cytosol. Deoxyuridine kinase (ATP:Deoxyuridine) (EC 2.7.1.21), no gene assigned.
- DUMP + 5,10-Methylenetetrahydrofolate -> 7,8-Dihydrofolate + DTMP in the cytosol. Thymidylate synthase (EC 2.1.1.45), encoded by WP_043338797.1.
- ATP + DTMP <-> ADP + DTDP in the cytosol. DTMP kinase (EC 2.7.4.9), encoded by WP_043335359.1.
- ATP + DTDP <-> ADP + DTTP in the cytosol. Nucleoside-diphosphate kinase (ATP:dTDP) (EC 2.7.4.6), encoded by WP_043338530.1.
- DTTP + H2O -> DTMP + H+ + Diphosphate in the cytosol. Nucleoside triphosphate pyrophosphorylase (dttp) (EC 3.6.1.19), encoded by WP_043335367.1.
- DTMP + H2O -> Phosphate + Thymidine in the cytosol. 5'-nucleotidase (dTMP) (EC 3.1.3.89), encoded by WP_043338486.1 or WP_084112531.1.
- ATP + DUDP <-> ADP + DUTP in the cytosol. Nucleoside-diphosphate kinase (ATP:dUDP) (EC 2.7.4.6), encoded by WP_043338530.1.
- DCTP + H2O -> DCMP + H+ + Diphosphate in the cytosol. Nucleoside triphosphate pyrophosphorylase (dctp) (EC 3.6.1.65), encoded by WP_043335367.1 or WP_043338956.1.
- DCMP + H2O -> Deoxycytidine + Phosphate in the cytosol. 5'-nucleotidase (dCMP) (EC 3.1.3.89), encoded by WP_084112531.1.
- CTP + H2O -> CMP + H+ + Diphosphate in the cytosol. Nucleoside triphosphate pyrophosphorylase (ctp) (EC 3.6.1.8), encoded by WP_043335367.1 or WP_043338956.1.
- 2 GTP -> 2 Diphosphate + Cyclic diguanosine monophosphate in the cytosol. Diguanylate cyclase, encoded by WP_043338659.1 or WP_043339974.1 or WP_043342216.1 or WP_052389513.1 or WP_052389556.1 or WP_084112743.1 or WP_084112745.1 or WP_084113017.1 or WP_084113158.1.
- GTP + 2 H2O -> GMP + 2 H+ + 2 Phosphate in the cytosol. GTP diphosphohydrolase (EC 3.6.1.5), encoded by WP_084112648.1.
- GTP + H+ + H2O -> Ammonium + XTP in the cytosol. GTP amine hydrolysis (spontaneous), spontaneous (no gene).
- H2O + XTP -> H+ + Diphosphate + Xanthosine 5'-phosphate in the cytosol. Nucleoside triphosphate pyrophosphorylase (xtp) (EC 3.6.1.66), encoded by WP_043338097.1.
- GTP -> 3',5'-Cyclic GMP + Diphosphate in the cytosol. Guanylate cyclase (EC 4.6.1.2), encoded by WP_052388745.1.
- 3',5'-Cyclic GMP + H2O -> GMP + H+ in the cytosol. 3',5'-cyclic-nucleotide phosphodiesterase (EC 3.1.4.35), encoded by WP_043343531.1 or WP_043344028.1 or WP_084112253.1.
- H2O + 5-Phosphoguanylyl(3->5)guanosine -> 2 GMP + H+ in the cytosol. Linear diguanylate phosphodiesterase, no gene assigned.
- ATP + GDP <-> ADP + GTP in the cytosol. Nucleoside-diphosphate kinase (ATP:GDP) (EC 2.7.4.6), encoded by WP_043338530.1.
- ATP + UDP <-> ADP + UTP in the cytosol. Nucleoside-diphosphate kinase (ATP:UDP) (EC 2.7.4.6), encoded by WP_043338530.1.
- H2O + UTP -> H+ + Diphosphate + UMP in the cytosol. Nucleoside triphosphate pyrophosphorylase (utp) (EC 3.6.1.8), encoded by WP_043335367.1.
- ATP + H+ + Nicotinate D-ribonucleotide <-> Deamino-NAD+ + Diphosphate in the cytosol. Nicotinate-nucleotide adenylyltransferase (EC 2.7.7.18), encoded by WP_043342697.1.
- CMP + H2O -> Cytidine + Phosphate in the cytosol. 5'-nucleotidase (CMP) (EC 3.1.3.91), encoded by WP_084112531.1.
- AMP + H2O -> Adenosine + Phosphate in the cytosol. 5'-nucleotidase (AMP) (EC 3.1.3.5), encoded by WP_084112531.1.
- Adenosine + ATP -> ADP + AMP + H+ in the cytosol. Adenosine kinase (EC 2.7.1.74), encoded by WP_043340417.1 or WP_043341077.1.
- GTP + H2O -> GDP + H+ + Phosphate in the cytosol. Nucleoside-triphosphatase (GTP) (EC 3.6.5.6), encoded by WP_043344553.1.
- GTP + H2O -> GMP + H+ + Diphosphate in the cytosol. Nucleoside triphosphate pyrophosphorylase (gtp) (EC 3.6.1.8), encoded by WP_043335367.1 or WP_043338956.1.
- ATP + H2O -> AMP + H+ + Diphosphate in the cytosol. Nucleoside triphosphate pyrophosphorylase (atp) (EC 3.6.1.8), encoded by WP_043335367.1.
- ADP + Reduced thioredoxin -> DADP + H2O + Oxidized thioredoxin in the cytosol. Ribonucleoside-diphosphate reductase (ADP) (EC 1.17.4.1), encoded by WP_043339527.1 or (WP_043342270.1 and WP_084112861.1).
- ATP + DAMP <-> ADP + DADP in the cytosol. Deoxyadenylate kinase (EC 2.7.4.3), encoded by WP_043340417.1 or WP_084112543.1.
- ATP + DADP <-> ADP + DATP in the cytosol. Nucleoside-diphosphate kinase (ATP:dADP) (EC 2.7.4.6), encoded by WP_043338530.1.
- DATP + H2O -> DAMP + H+ + Diphosphate in the cytosol. Nucleoside triphosphate pyrophosphorylase (datp) (EC 3.6.1.19), encoded by WP_043335367.1.
- DAMP + H2O -> Deoxyadenosine + Phosphate in the cytosol. 5'-nucleotidase (dAMP) (EC 3.1.3.89), encoded by WP_084112531.1.
- GDP + Reduced thioredoxin -> DGDP + H2O + Oxidized thioredoxin in the cytosol. Ribonucleoside-diphosphate reductase (GDP) (EC 1.17.4.1), encoded by WP_043339527.1 or (WP_043342270.1 and WP_084112861.1).
- ATP + DGMP <-> ADP + DGDP in the cytosol. Deoxyguanylate kinase (dGMP:ATP) (EC 2.7.4.8), encoded by WP_043337527.1.
- ATP + DGDP <-> ADP + DGTP in the cytosol. Nucleoside-diphosphate kinase (ATP:dGDP) (EC 2.7.4.6), encoded by WP_043338530.1.
- DGTP + H2O -> DGMP + H+ + Diphosphate in the cytosol. Nucleoside triphosphate pyrophosphorylase (dgtp) (EC 3.6.1.19), encoded by WP_043335367.1 or WP_043338956.1.
- DGMP + H2O -> Deoxyguanosine + Phosphate in the cytosol. 5'-nucleotidase (dGMP) (EC 3.1.3.89), encoded by WP_084112531.1.
- DGTP + H2O -> Deoxyguanosine + Inorganic triphosphate in the cytosol. Nucleoside triphosphate tripolyhydrolase (EC 3.1.5.1), encoded by WP_052388726.1.
- Reduced thioredoxin + UDP -> DUDP + H2O + Oxidized thioredoxin in the cytosol. Ribonucleoside-diphosphate reductase (UDP) (EC 1.17.4.1), encoded by WP_043339527.1 or (WP_043342270.1 and WP_084112861.1).

Genes: WP_043344666.1, WP_084113167.1, WP_043339759.1, WP_043340417.1, WP_052388745.1, WP_043341077.1, WP_043335953.1, WP_043338956.1, WP_052389347.1, WP_084112452.1, WP_043342033.1, WP_043335411.1, WP_043336876.1, WP_043337511.1, WP_084112543.1, WP_043336839.1, WP_043337527.1, WP_043338659.1, WP_043339974.1, WP_043342216.1, WP_052389513.1, WP_052389556.1, WP_084112743.1, WP_084112745.1, WP_084113017.1, WP_084113158.1, WP_043335359.1, WP_043342849.1, WP_084112648.1, WP_043341606.1, WP_043344203.1, WP_043335280.1, WP_043336559.1, WP_043336730.1, WP_043340229.1, WP_043338530.1, WP_043342697.1, WP_043338486.1, WP_084112531.1, WP_043344553.1, WP_043335367.1, WP_043338097.1, WP_052388726.1, WP_043343531.1, WP_043344028.1, WP_052388663.1, WP_084112253.1, WP_043336803.1, WP_043339014.1, WP_043342223.1, WP_043339527.1, WP_043342270.1, WP_084112861.1, WP_043338797.1, WP_043334839.1, WP_043337794.1, WP_043344019.1

Subsystem: Nucleotide Salvage Pathway